Organism: Alkalibaculum sporogenes. Proteins placed by automatic annotation (unreviewed entries).

Sub-pathway: L-cysteine from L-serine
Step 2 of 2: cysteine synthase (EC 2.5.1.47). Genes: cysK (GC105_13910, A0A6A7KCH5)
  O-acetyl-L-serine + hydrogen sulfide = L-cysteine + acetate [RHEA:14829]

Pathway: L-cysteine biosynthesis (amino-acid biosynthesis) in Alkalibaculum sporogenes.
